Carbon fixation pathways in prokaryotes in Encephalitozoon cuniculi (strain GB-M1)
Subsystem of Path2Models BMID000000141373, a genome-scale metabolic model of Encephalitozoon cuniculi (strain GB-M1). It holds 3 reactions and 4 genes.
The model assigns no subsystems; reactions are grouped by the KEGG pathway of their KEGG reaction, so a group may be only a fragment of its pathway. Arrows are two-way because the pipeline did not curate directions.

reaction | equation | compartment | EC | gene rule | PMID
MNXR453_i: Acetate:CoA ligase (AMP-forming) | diphosphate(3-) + AMP + acetyl-CoA(4-) ⇌ CoA + acetate + ATP | intracellular | 6.2.1.1 | ECU05_0310 | -
MNXR56605_i: pyruvate:ferredoxin 2-oxidoreductase (CoA-acetylating) | H(+) + CO(2) + reduced ferredoxin + acetyl-CoA(4-) ⇌ CoA + oxidized ferredoxin + pyruvate | intracellular | 1.2.7.-, 1.2.7.1 | ECU04_1160 or ECU09_1040 | -
MNXR4414_i: ATP:pyruvate,water phosphotransferase | H2O + pyruvate + ATP ⇌ 2 H(+) + AMP + phosphoenolpyruvate + phosphate | intracellular | 2.7.9.2 | ECU09_0640 | -

Genes: ECU05_0310, ECU04_1160, ECU09_1040, ECU09_0640